# RNA processing > pre-mRNA splicing > U12-type-intron-specific minor spliceosome > U11 small nuclear ribonucleoprotein particle (snRNP) > protein factor (U11-59K)

Organism: Brassica rapa
Source: MapMan bin assignment (PLAZA 5.0)

Genes assigned to this bin (1):
- BraA05t19159Z

Identifier: 16.2.4.1.3
Parent bin: RNA processing > pre-mRNA splicing > U12-type-intron-specific minor spliceosome > U11 small nuclear ribonucleoprotein particle (snRNP)
